A KEGG organism pathway
Organism: Sphingobacterium oryzagri (Prokaryotes > Bacteria > Bacteroidota > Sphingobacterium)
Projected from a reference pathway through KEGG orthologs, so not all of it need apply to this organism.
Only part of this genome's gene assignments is listed here.

## Interactions and regulation (reference wiring, genes placed by orthology)
PQ465_06210 [acrA] binds PQ465_03360 [acrB]/PQ465_19470 [acrB].
The complex of PQ465_06210 [acrA] + PQ465_03360 [acrB]/PQ465_19470 [acrB] binds PQ465_03365 [tolC].
lpxA activates KDO2-lipid A.

## Genes
lpxA (PQ465_02395): UDP-N-acetylglucosamine acyltransferase [K00677; EC 2.3.1.129]
PQ465_05425: N-acetylmuramoyl-L-alanine amidase [K01448; EC 3.5.1.28]
PQ465_06210: efflux RND transporter periplasmic adaptor subunit [K03585]
PQ465_03365: TolC family protein [K12340]
PQ465_03360: efflux RND transporter permease subunit [K18138]
PQ465_19470: efflux RND transporter permease subunit [K18138]

The pathway described above: Cationic antimicrobial peptide (CAMP) resistance - Sphingobacterium oryzagri
KEGG pathway sop01503
Class: Human Diseases > Drug resistance: antimicrobial
